Ubiquinone biosynthesis in Sulfurimonas autotrophica DSM 16294

Genome GCF_000147355.1 (Campylobacterota); 4 of 9 orthologous groups present.

- UbiA, 4-hydroxybenzoate polyprenyltransferase (COG0382; EC 2.5.1.39): SAUT_RS01950 (WP_013326192.1, 286 aa)
  an all-trans-polyprenyl diphosphate + 4-hydroxybenzoate = a 4-hydroxy-3-(all-trans-polyprenyl)benzoate + diphosphate
- UbiD, 3-polyprenyl-4-hydroxybenzoate decarboxylase catalytic subunit (COG0043; EC 4.1.1.98): SAUT_RS04645 (WP_013326715.1, 604 aa)
  a 4-hydroxy-3-(all-trans-polyprenyl)benzoate + H(+) = a 2-(all-trans-polyprenyl)phenol + CO2
- UbiX, 3-polyprenyl-4-hydroxybenzoate decarboxylase partner subunit (COG0163; EC 2.5.1.129): SAUT_RS05615 (WP_013326906.1, 180 aa)
  dimethylallyl phosphate + FMNH2 = prenylated FMNH2 + phosphate
- UbiG, 2-polyprenyl-6-hydroxyphenol methylase (COG2227; EC 2.1.1.222): SAUT_RS04560 (WP_013326697.1, 199 aa), SAUT_RS05335 (WP_013326851.1, 184 aa), SAUT_RS06760 (WP_013327136.1, 209 aa)
  a 3-(all-trans-polyprenyl)benzene-1,2-diol + S-adenosyl-L-methionine = a 2-methoxy-6-(all-trans-polyprenyl)phenol + S-adenosyl-L-homocysteine + H(+)
Not found in this genome: UbiC (COG3161), UbiH (COG0654), AarF (COG0661), COQ7 (COG2941), COQ4 (COG5031)
